Organism: Leptospira alstonii serovar Pingchang str. 80-412. Proteins placed by automatic annotation (unreviewed entries).

Member: UDP-glucose 4-epimerase (EC 5.1.3.2). Genes: galE (LEP1GSC193_1172, T0G6Y4)
  UDP-alpha-D-glucose = UDP-alpha-D-galactose [RHEA:22168]

Pathway: galactose metabolism (carbohydrate metabolism) in Leptospira alstonii serovar Pingchang str. 80-412.
